Organism: Amborella trichopoda
Source: MapMan bin assignment (PLAZA 5.0)

Genes assigned to this bin (1):
- ATR0697G089

MapMan bin: RNA biosynthesis > RNA polymerase III-dependent transcription > TFIIIb transcription factor complex > component BRF1
Identifier: 15.4.3.1
Parent bin: RNA biosynthesis > RNA polymerase III-dependent transcription > TFIIIb transcription factor complex
